A KEGG organism pathway
Organism: Muscardinus avellanarius (hazel dormouse)
Derived from the reference map by orthology, which does not show that the pathway is active here.
Only part of this genome's gene assignments is listed here.

Reaction sequence 1 (genes listed for only part of it)
1) Dolichyl phosphate => N-Acetyl-D-glucosaminyldiphosphodolichol. Reaction R05969.
2) N-Acetyl-D-glucosaminyldiphosphodolichol => N,N'-Chitobiosyldiphosphodolichol. UDP-N-acetyl-D-glucosamine + N-Acetyl-D-glucosaminyldiphosphodolichol <=> UDP + N,N'-Chitobiosyldiphosphodolichol (R05970, EC 2.4.1.141). Catalysed by beta-1,4-N-acetylglucosaminyltransferase: ALG13 (308279343).
3) N,N'-Chitobiosyldiphosphodolichol => (GlcNAc)2 (Man)1 (PP-Dol)1. GDP-D-mannose + N,N'-Chitobiosyldiphosphodolichol <=> GDP + G00003 (R05972, EC 2.4.1.142). Catalysed by beta-1,4-mannosyltransferase: ALG1 (308268171).
4) (GlcNAc)2 (Man)1 (PP-Dol)1 => (GlcNAc)2 (Man)2 (PP-Dol)1. GDP-D-mannose + G00003 <=> GDP + G00004 (R05973, EC 2.4.1.132). Catalysed by alpha-1,3/alpha-1,6-mannosyltransferase: ALG2 (308272147).
5) (GlcNAc)2 (Man)2 (PP-Dol)1 => (GlcNAc)2 (Man)3 (PP-Dol)1. GDP-D-mannose + G00004 <=> GDP + G00005 (R06238, EC 2.4.1.257). Catalysed by alpha-1,3/alpha-1,6-mannosyltransferase: ALG2.
6) (GlcNAc)2 (Man)3 (PP-Dol)1 => (GlcNAc)2 (Man)4 (PP-Dol)1. G00005 + GDP-D-mannose <=> G10526 + GDP (R06127, EC 2.4.1.131). Catalysed by alpha-1,2-mannosyltransferase: ALG11 (308258424).
7) (GlcNAc)2 (Man)4 (PP-Dol)1 => (GlcNAc)2 (Man)5 (PP-Dol)1. G10526 + GDP-D-mannose <=> G00006 + GDP (R06128, EC 2.4.1.131). Catalysed by alpha-1,2-mannosyltransferase: ALG11.
8) (GlcNAc)2 (Man)5 (PP-Dol)1 => (GlcNAc)2 (Man)6 (PP-Dol)1. Reaction R06258.
9) (GlcNAc)2 (Man)6 (PP-Dol)1 => (GlcNAc)2 (Man)7 (PP-Dol)1. Dolichyl phosphate D-mannose + G10595 <=> Dolichyl phosphate + G10596 (R06259, EC 2.4.1.259). Catalysed by alpha-1,2-mannosyltransferase: ALG9 (308278344).
10) (GlcNAc)2 (Man)7 (PP-Dol)1 => (GlcNAc)2 (Man)8 (PP-Dol)1. Dolichyl phosphate D-mannose + G10596 <=> Dolichyl phosphate + G10597 (R06260, EC 2.4.1.260). Catalysed by alpha-1,6-mannosyltransferase: ALG12 (308269920).
11) (GlcNAc)2 (Man)8 (PP-Dol)1 => (GlcNAc)2 (Man)9 (PP-Dol)1. Dolichyl phosphate D-mannose + G10597 <=> Dolichyl phosphate + G00007 (R06261, EC 2.4.1.261). Catalysed by alpha-1,2-mannosyltransferase: ALG9.
12) From the substrate of step 1: Dolichyl phosphate => Dolichyl beta-D-glucosyl phosphate. UDP-glucose + Dolichyl phosphate <=> UDP + Dolichyl beta-D-glucosyl phosphate (R01005, EC 2.4.1.117). Catalysed by dolichyl-phosphate beta-glucosyltransferase: ALG5 (308258562).
13) Dolichyl beta-D-glucosyl phosphate + (GlcNAc)2 (Man)9 (PP-Dol)1 => (Glc)1 (GlcNAc)2 (Man)9 (PP-Dol)1. Dolichyl D-glucosyl phosphate + G00007 <=> Dolichyl phosphate + G10598 (R06262, EC 2.4.1.267). Catalysed by alpha-1,3-glucosyltransferase: ALG6 (308260579).
14) (Glc)1 (GlcNAc)2 (Man)9 (PP-Dol)1 => (Glc)2 (GlcNAc)2 (Man)9 (PP-Dol)1. Dolichyl D-glucosyl phosphate + G10598 <=> Dolichyl phosphate + G10599 (R06263, EC 2.4.1.265). Catalysed by alpha-1,3-glucosyltransferase: ALG8 (308262561).
15) (Glc)2 (GlcNAc)2 (Man)9 (PP-Dol)1 => (Glc)3 (GlcNAc)2 (Man)9 (PP-Dol)1. Dolichyl D-glucosyl phosphate + G10599 <=> Dolichyl phosphate + G00008 (R06264, EC 2.4.1.256). Catalysed by alpha-1,2-glucosyltransferase: ALG10 (308270019).

Reaction sequence 2 (genes listed for only part of it)
1) (GlcNAc)3 (Man)5 (Asn)1 => (GlcNAc)3 (Man)3 (Asn)1. Reaction R05984.
2) (GlcNAc)3 (Man)3 (Asn)1 => (GlcNAc)4 (Man)3 (Asn)1. UDP-N-acetyl-D-glucosamine + G00014 <=> UDP + G00015 (R05985, EC 2.4.1.143). Catalysed by alpha-1,6-mannosyl-glycoprotein beta-1,2-N-acetylglucosaminyltransferase: MGAT2 (308271456).
3) (GlcNAc)4 (Man)3 (Asn)1 => (GlcNAc)5 (Man)3 (Asn)1. UDP-N-acetyl-D-glucosamine + G00015 <=> UDP + G00019 (R05986, EC 2.4.1.144). Catalysed by beta-1,4-mannosyl-glycoprotein beta-1,4-N-acetylglucosaminyltransferase: MGAT3 (308269397).
4) From the product of step 2: (GlcNAc)4 (Man)3 (Asn)1 => (GlcNAc)5 (Man)3 (Asn)1. Reaction R05987.
5) (GlcNAc)5 (Man)3 (Asn)1 => (GlcNAc)6 (Man)3 (Asn)1. Reaction R05991.
6) (GlcNAc)6 (Man)3 (Asn)1 => (GlcNAc)7 (Man)3 (Asn)1. UDP-N-acetyl-D-glucosamine + G00021 <=> UDP + G00022 (R05992, EC 2.4.1.201). Catalysed by alpha-1,3-mannosylglycoprotein beta-1,4-N-acetylglucosaminyltransferase C: MGAT4C (308269932).
7) From the product of step 2: (GlcNAc)4 (Man)3 (Asn)1 => Core fucose. GDP-L-fucose + G00015 <=> GDP + Core fucose (R05988, EC 2.4.1.68). Catalysed by glycoprotein 6-alpha-L-fucosyltransferase: LOC308268836 (308268836), FUT8 (308270717).
8) Core fucose => (Gal)2 (GlcNAc)4 (LFuc)1 (Man)3 (Asn)1. 2 UDP-D-galactose + Core fucose <=> 2 UDP + G00017 (R05989, EC 2.4.1.38). Catalysed by beta-1,4-galactosyltransferase 1: B4GALT1 (308272533); beta-1,4-galactosyltransferase 2: B4GALT2 (308260803); beta-1,4-galactosyltransferase 3: B4GALT3 (308261303).
9) (Gal)2 (GlcNAc)4 (LFuc)1 (Man)3 (Asn)1 => DS 3. Reaction R05990.

Further reactions
  (Glc)3 (GlcNAc)2 (Man)9 (PP-Dol)1 + Protein asparagine => Dolichyl diphosphate + (Glc)3 (GlcNAc)2 (Man)9 (Asn)1. Protein asparagine + G00008 <=> Dolichyl diphosphate + G00009 (R05976, EC 2.4.99.18). Catalysed by dolichyl-diphosphooligosaccharide---protein glycosyltransferase subunit 4: OST4 (308274191); dolichyl-diphosphooligosaccharide---protein glycosyltransferase: STT3A (308262579), STT3B (308276783); dolichyl-diphosphooligosaccharide---protein glycosyltransferase subunit 1 (ribophorin I): RPN1 (308278484); dolichyl-diphosphooligosaccharide---protein glycosyltransferase subunit DDOST/WBP1: DDOST (308261113); dolichyl-diphosphooligosaccharide---protein glycosyltransferase subunit MAGT1/TUSC3: TUSC3 (308273489), MAGT1 (308279039); transmembrane protein 258: TMEM258 (308261490), LOC308263349 (308263349); dolichyl-diphosphooligosaccharide--protein glycosyltransferase subunit KCP2: KRTCAP2 (308260536).
  (GlcNAc)2 (Man)5 (Asn)1 => (GlcNAc)3 (Man)5 (Asn)1. UDP-N-acetyl-D-glucosamine + G00012 <=> UDP + G00013 (R05983, EC 2.4.1.101). Catalysed by alpha-1,3-mannosyl-glycoprotein beta-1,2-N-acetylglucosaminyltransferase: MGAT1 (308265226).
  Dolichyl diphosphate => Dolichyl phosphate. Dolichyl diphosphate + H2O <=> Dolichyl phosphate + Orthophosphate (R01004, EC 3.6.1.43). Catalysed by dolichyldiphosphatase: DOLPP1 (308272307).
  Polyprenol => Dolichol. Dolichol + NADP+ <=> Polyprenol + NADPH + H+ (R12299, EC 1.3.1.94). Catalysed by 3-oxo-5-alpha-steroid 4-dehydrogenase 3 / polyprenol reductase: SRD5A3 (308263962).
  ditrans,polycis-Polyprenal => Dolichal. Dolichal + NADP+ <=> ditrans,polycis-Polyprenal + NADPH + H+ (R13444, EC 1.3.1.94). Catalysed by 3-oxo-5-alpha-steroid 4-dehydrogenase 3 / polyprenol reductase: SRD5A3.

Other genes on the map
  ST6GAL2 (308274247): beta-galactoside alpha-2,6-sialyltransferase (sialyltransferase 2) [K00779; EC 2.4.3.1]

This pathway is N-Glycan biosynthesis - Muscardinus avellanarius (hazel dormouse).
KEGG pathway mave00510
Class: Metabolism > Glycan biosynthesis and metabolism
